Organism: Allobrachymonas denitrificans DSM 15123. Proteins placed by automatic annotation (unreviewed entries).

Sub-pathway: isocitrate from oxaloacetate
Step 1 of 2: citrate synthase (unknown stereospecificity) (EC 2.3.3.16); citrate (Si)-synthase (EC 2.3.3.1). Genes: SAMN02745977_00650 (A0A1H8EDW0)
  oxaloacetate + acetyl-CoA + H2O = citrate + CoA + H(+) [RHEA:16845]
Step 2 of 2: aconitate hydratase (EC 4.2.1.3); 2-methylisocitrate dehydratase (EC 4.2.1.99). Genes: SAMN02745977_00660 (A0A1H8EEU7)
  citrate = D-threo-isocitrate [RHEA:10336]
  (2S,3R)-3-hydroxybutane-1,2,3-tricarboxylate = 2-methyl-cis-aconitate + H2O [RHEA:17941]

Sub-pathway: succinate from succinyl-CoA (ligase route)
Step 1 of 1: succinate--CoA ligase (ADP-forming) (EC 6.2.1.5); succinate--CoA ligase (GDP-forming) (EC 6.2.1.4). Genes: sucD (SAMN02745977_00109, A0A1H8CY14), sucC (SAMN02745977_00108, A0A1H8CY91)
  succinate + ATP + CoA = succinyl-CoA + ADP + phosphate [RHEA:17661]
  GTP + succinate + CoA = succinyl-CoA + GDP + phosphate [RHEA:22120]

Sub-pathway: fumarate from succinate (eukaryal route)
Step 1 of 1: succinate dehydrogenase (EC 1.3.5.1). Genes: SAMN02745977_00653 (A0A1H8EDR2)
  a quinone + succinate = fumarate + a quinol [RHEA:40523]

Sub-pathway: (S)-malate from fumarate
Step 1 of 1: fumarate hydratase (EC 4.2.1.2). Genes: fumC (SAMN02745977_00101, A0A1H8CZU5)
  (S)-malate = fumarate + H2O [RHEA:12460]

Not placed at a step:
Other members. Genes: SAMN02745977_00654 (A0A1H8EDU8)

Pathway: tricarboxylic acid cycle (carbohydrate metabolism) in Allobrachymonas denitrificans DSM 15123.
